Glutamate metabolism in Streptococcus salivarius DSM 20560
Subsystem of AGORA2 Streptococcus salivarius DSM 20560, a genome-scale metabolic model of Streptococcus salivarius DSM 20560, version 2.01. It holds 3 reactions and 3 genes.

- D-Glutamate <=> L-glutamate in the cytosol. glutamate racemase (EC 5.1.1.3), encoded by BUB10_RS07885. MetaNetX MNXR31606.
- ATP + L-glutamate + Ammonium => ADP + L-glutamine + H+ + phosphate in the cytosol. Glutamine Synthetase (EC 6.3.1.2), encoded by BUB10_RS03010. Rhea 16172; KEGG R00253; MetaNetX MNXR100024.
- L-glutamate + H2O + NADP+ <=> 2-Oxoglutarate + H+ + NADPH + Ammonium in the cytosol. glutamate dehydrogenase (NADP) (EC 1.4.1.4), encoded by BUB10_RS09175. MetaNetX MNXR82980.